L-methionine biosynthesis via salvage pathway in Gossypium raimondii

Class: Amino-acid biosynthesis. Proteins placed by automatic annotation (unreviewed entries).

Sub-pathway: L-methionine from S-methyl-5-thio-alpha-D-ribose 1-phosphate
Step 1 of 6: S-methyl-5-thioribose-1-phosphate isomerase (EC 5.3.1.23). Genes: B456_001G015800 (A0A0D2PKB9), B456_013G223100 (A0A0D2U5H9)
  5-(methylsulfanyl)-alpha-D-ribose 1-phosphate = 5-(methylsulfanyl)-D-ribulose 1-phosphate [RHEA:19989]
Step 2 of 6: methylthioribulose 1-phosphate dehydratase (EC 4.2.1.109). Genes: B456_002G069300 (A0A0D2R1V2)
  5-(methylsulfanyl)-D-ribulose 1-phosphate = 5-methylsulfanyl-2,3-dioxopentyl phosphate + H2O [RHEA:15549]
Step 3 of 6: acireductone synthase (EC 3.1.3.77); methylthioribulose 1-phosphate dehydratase (EC 4.2.1.109). Genes: B456_002G069300 (A0A0D2M7P2)
  5-methylsulfanyl-2,3-dioxopentyl phosphate + H2O = 1,2-dihydroxy-5-(methylsulfanyl)pent-1-en-3-one + phosphate [RHEA:21700]
  5-(methylsulfanyl)-D-ribulose 1-phosphate = 5-methylsulfanyl-2,3-dioxopentyl phosphate + H2O [RHEA:15549]
Step 5 of 6: acireductone dioxygenase (Ni(2+)-requiring) (EC 1.13.11.53); acireductone dioxygenase (Fe(2+)-requiring) (EC 1.13.11.54). Genes: B456_005G045400 (A0A0D2PMP1), B456_006G242300 (A0A0D2S6M0)
  1,2-dihydroxy-5-(methylsulfanyl)pent-1-en-3-one + O2 = 3-(methylsulfanyl)propanoate + CO + formate + 2 H(+) [RHEA:14161]
  1,2-dihydroxy-5-(methylsulfanyl)pent-1-en-3-one + O2 = 4-methylsulfanyl-2-oxobutanoate + formate + 2 H(+) [RHEA:24504]
Step 5 of 6: acireductone dioxygenase (Fe(2+)-requiring) (EC 1.13.11.54); acireductone dioxygenase (Ni(2+)-requiring) (EC 1.13.11.53). Genes: B456_005G045400 (A0A0D2N7V8), B456_006G242300 (A0A0D2NVK8)
  1,2-dihydroxy-5-(methylsulfanyl)pent-1-en-3-one + O2 = 4-methylsulfanyl-2-oxobutanoate + formate + 2 H(+) [RHEA:24504]
  1,2-dihydroxy-5-(methylsulfanyl)pent-1-en-3-one + O2 = 3-(methylsulfanyl)propanoate + CO + formate + 2 H(+) [RHEA:14161]
